Organism: Limosilactobacillus panis DSM 6035. Proteins placed by automatic annotation (unreviewed entries).

Sub-pathway: S-adenosyl-L-methionine from L-methionine
Step 1 of 1: methionine adenosyltransferase (EC 2.5.1.6). Genes: metK (FD32_GL000819, A0A0R1XDB8)
  L-methionine + ATP + H2O = S-adenosyl-L-methionine + phosphate + diphosphate [RHEA:21080]

Pathway: S-adenosyl-L-methionine biosynthesis (amino-acid biosynthesis) in Limosilactobacillus panis DSM 6035.
